# Sulfur relay system - Canis lupus familiaris (dog)
KEGG pathway cfa04122
Organism: Canis lupus familiaris (dog) (Eukaryotes > Animals > Mammals > Carnivora)
Projected from a reference pathway through KEGG orthologs, so not all of it need apply to this organism.
Class: Genetic Information Processing > Folding, sorting and degradation

Ubiquitin and ubiquitin-like proteins (Ubls) are signalling messengers that control many cellular functions, such as cell proliferation, apoptosis, and DNA repair. It is suggested that Ub-protein modification evolved from prokaryotic sulfurtransfer systems. Molybdenum cofactor (Moco) and thiamin are sulfur-containing cofactors whose biosynthesis includes a key sulfur transfer step that uses unique sulfur carrier proteins, MoaD and ThiS. Ubiquitin, MoaD, and ThiS are all structurally related proteins whose C-termini are activated through adenylation by homologous E1-like enzymes. s2T biosynthesis may share similar chemistry with Moco and thiamin synthesis. In Saccharomyces cerevisiae, Urm1 and Uba4 function as part of a ubl protein conjugation system, though they have sequence homology to bacterial sulfur-transfer enzymes and the ability to function in sulfur transfer.

Interactions and regulation (reference wiring, genes placed by orthology)
- NFS1 activates MPST/TST.
- MPST/TST activates MOCS3.
- CTU1B/CTU1 activates CTU2.
- NFS1 activates MOCS3.
- URM1 activates MOCS3.
- MOCS2 binds MOCS3.

Genes
- MPST (474515): 3-mercaptopyruvate sulfurtransferase [K01011; EC 2.8.1.1, 2.8.1.2]
- TST (481275): thiosulfate sulfurtransferase isoform X1 [K01011; EC 2.8.1.1, 2.8.1.2]
- MOCS2 (479337): molybdopterin synthase catalytic subunit isoform X2 [K03635; EC 2.8.1.12]
- NFS1 (477214): cysteine desulfurase, mitochondrial isoform X2 [K04487; EC 2.8.1.7]
- MOCS3 (485928): adenylyltransferase and sulfurtransferase MOCS3 [K11996; EC 2.7.7.80, 2.8.1.11]
- URM1 (608549): ubiquitin-related modifier 1 [K12161]
- CTU1B (484342): cytoplasmic tRNA 2-thiolation protein 1-like isoform X1 [K14168; EC 2.7.7.-]
- CTU1 (611758): cytoplasmic tRNA 2-thiolation protein 1 isoform X1 [K14168; EC 2.7.7.-]
- CTU2 (479617): cytoplasmic tRNA 2-thiolation protein 2 [K14169]
